Organism: Terriglobus roseus. Proteins placed by automatic annotation (unreviewed entries).

Other members. Genes: SAMN05444167_1338 (A0A1G7I6D7)

Pathway: hopanoid biosynthesis (secondary metabolite biosynthesis) in Terriglobus roseus.
